Pyridoxine 5'-phosphate biosynthesis in Chitinophaga parva

Class: Cofactor biosynthesis. Proteins placed by automatic annotation (unreviewed entries).

Sub-pathway: pyridoxine 5'-phosphate from D-erythrose 4-phosphate
Step 3 of 5: phosphoserine transaminase (EC 2.6.1.52). Genes: serC (DCC81_00960, A0A2T7BQ67)
  4-(phosphooxy)-L-threonine + 2-oxoglutarate = (R)-3-hydroxy-2-oxo-4-phosphooxybutanoate + L-glutamate [RHEA:16573]
  O-phospho-L-serine + 2-oxoglutarate = 3-phosphooxypyruvate + L-glutamate [RHEA:14329]
Step 5 of 5: pyridoxine 5'-phosphate synthase (EC 2.6.99.2). Genes: pdxJ (DCC81_13355, A0A2T7BG79)
  3-amino-2-oxopropyl phosphate + 1-deoxy-D-xylulose 5-phosphate = pyridoxine 5'-phosphate + phosphate + 2 H2O + H(+) [RHEA:15265]
